Acetyl-CoA biosynthesis in Acetonema longum DSM 6540

Class: Metabolic intermediate biosynthesis. Proteins placed by automatic annotation (unreviewed entries).

Sub-pathway: acetyl-CoA from acetate
Step 1 of 2: acetate kinase (EC 2.7.2.1). Genes: ackA (ALO_04251, F7NFM1)
  acetate + ATP = acetyl phosphate + ADP [RHEA:11352]
